Organism: Paramesorhizobium leguminum. Proteins placed by automatic annotation (unreviewed entries).

Member: phosphogluconate dehydratase (EC 4.2.1.12). Genes: edd (C7477_10115, A0A318T9J7)
  6-phospho-D-gluconate = 2-dehydro-3-deoxy-6-phospho-D-gluconate + H2O [RHEA:17277]

Pathway: Entner-Doudoroff pathway (carbohydrate metabolism) in Paramesorhizobium leguminum.
